NAD(+) biosynthesis in Izhakiella capsodis

Class: Cofactor biosynthesis. Proteins placed by automatic annotation (unreviewed entries).

Sub-pathway: iminoaspartate from L-aspartate (oxidase route)
Step 1 of 1: L-aspartate oxidase (EC 1.4.3.16). Genes: SAMN05216516_102413 (A0A1I4WBG7)
  L-aspartate + O2 = iminosuccinate + H2O2 [RHEA:25876]

Sub-pathway: nicotinate D-ribonucleotide from nicotinate
Step 1 of 1: nicotinate phosphoribosyltransferase (EC 6.3.4.21). Genes: pncB (SAMN05216516_101227, A0A1I4UNP7)
  5-phospho-alpha-D-ribose 1-diphosphate + nicotinate + ATP + H2O = nicotinate beta-D-ribonucleotide + ADP + phosphate + diphosphate [RHEA:36163]

Sub-pathway: quinolinate from iminoaspartate
Step 1 of 1: quinolinate synthase (EC 2.5.1.72). Genes: nadA (SAMN05216516_10178, A0A1I4UED0)
  iminosuccinate + dihydroxyacetone phosphate = quinolinate + phosphate + 2 H2O + H(+) [RHEA:25888]

Sub-pathway: nicotinate D-ribonucleotide from quinolinate
Step 1 of 1: nicotinate-nucleotide diphosphorylase (carboxylating) (EC 2.4.2.19). Genes: SAMN05216516_10387 (A0A1I4WWA1)
  nicotinate beta-D-ribonucleotide + CO2 + diphosphate = quinolinate + 5-phospho-alpha-D-ribose 1-diphosphate + 2 H(+) [RHEA:12733]

Sub-pathway: deamido-NAD(+) from nicotinate D-ribonucleotide
Step 1 of 1: nicotinate-nucleotide adenylyltransferase (EC 2.7.7.18). Genes: nadD (SAMN05216516_11423, A0A1I5B207)
  nicotinate beta-D-ribonucleotide + ATP + H(+) = deamido-NAD(+) + diphosphate [RHEA:22860]

Sub-pathway: NAD(+) from deamido-NAD(+) (ammonia route)
Step 1 of 1: NAD(+) synthase (EC 6.3.1.5). Genes: nadE (SAMN05216516_101443, A0A1I4UZ58)
  deamido-NAD(+) + NH4(+) + ATP = AMP + diphosphate + NAD(+) + H(+) [RHEA:21188]
